1,4-dihydroxy-2-naphthoate biosynthesis in Haloarcula pellucida

Class: Quinol/quinone metabolism. Proteins placed by automatic annotation (unreviewed entries).

Sub-pathway: 1,4-dihydroxy-2-naphthoate from chorismate
Step 2 of 7: 2-succinyl-5-enolpyruvyl-6-hydroxy-3-cyclohexene-1-carboxylic-acid synthase (EC 2.2.1.9). Genes: menD (GCM10009030_09870, A0A830GHD1)
  isochorismate + 2-oxoglutarate + H(+) = 5-enolpyruvoyl-6-hydroxy-2-succinyl-cyclohex-3-ene-1-carboxylate + CO2 [RHEA:25593]
Step 4 of 7: o-succinylbenzoate synthase (EC 4.2.1.113). Genes: menC (GCM10009030_09960, A0A830GI00)
  (1R,6R)-6-hydroxy-2-succinyl-cyclohexa-2,4-diene-1-carboxylate = 2-succinylbenzoate + H2O [RHEA:10196]
Step 6 of 7: 1,4-dihydroxy-2-naphthoyl-CoA synthase (EC 4.1.3.36). Genes: menB (GCM10009030_09910, A0A830GIL1)
  2-succinylbenzoyl-CoA + H(+) = 1,4-dihydroxy-2-naphthoyl-CoA + H2O [RHEA:26562]
